A KEGG organism pathway
Organism: Elizabethkingia sp. 2-6 (Prokaryotes > Bacteria > Bacteroidota > Elizabethkingia)
Derived from the reference map by orthology, which does not show that the pathway is active here.

## Reactions
* L-Tryptophan => Indole. L-Tryptophan + H2O <=> Indole + Pyruvate + Ammonia (R00673, EC 4.1.99.1). Catalysed by tryptophanase: FCS00_10485.
* 3-Hydroxyanthranilate => Cinnavalininate. 2 3-Hydroxyanthranilate + 4 Oxygen <=> Cinnavalininate + 2 Superoxide + 2 Hydrogen peroxide + 2 H+ (R02670, EC 1.11.1.21, 1.11.1.6). Catalysed by catalase: FCS00_15005, FCS00_11810; catalase-peroxidase: katG (FCS00_01625).
* 2-Oxoadipate => Glutaryl-CoA. 2-Oxoadipate + CoA + NAD+ <=> Glutaryl-CoA + CO2 + NADH + H+ (R01933, EC 1.2.1.-). Catalysed by dihydrolipoyl dehydrogenase: lpdA (FCS00_19145), lpdA (FCS00_06615), lpdA (FCS00_18445); 2-oxoglutarate dehydrogenase E2 component (dihydrolipoamide succinyltransferase): FCS00_18865, odhB (FCS00_01235).
* Glutaryl-CoA => Crotonoyl-CoA. Glutaryl-CoA + Electron-transferring flavoprotein <=> Crotonoyl-CoA + Reduced electron-transferring flavoprotein + CO2 (R02488, EC 1.3.8.6). Catalysed by glutaryl-CoA dehydrogenase: FCS00_06495, FCS00_19705.
* (S)-3-Hydroxybutanoyl-CoA => Acetoacetyl-CoA. (S)-3-Hydroxybutanoyl-CoA + NAD+ <=> Acetoacetyl-CoA + NADH + H+ (R01975, EC 1.1.1.35). Catalysed by 3-hydroxyacyl-CoA dehydrogenase: FCS00_06770.
* Acetoacetyl-CoA => Acetyl-CoA. 2 Acetyl-CoA <=> CoA + Acetoacetyl-CoA (R00238, EC 2.3.1.9). Catalysed by acetyl-CoA C-acetyltransferase: FCS00_06605, FCS00_06620, FCS00_19870.

This pathway is Tryptophan metabolism - Elizabethkingia sp. 2-6.
KEGG pathway elz00380
Class: Metabolism > Amino acid metabolism
